Nitrate reduction (assimilation) in Thiomicrorhabdus sediminis

Class: Nitrogen metabolism. Proteins placed by automatic annotation (unreviewed entries).

Other members. Genes: nirB (FE785_06120, A0A4P9K5D9)
